Phosphatidylethanolamine biosynthesis in Massilia cellulosiltytica

Class: Phospholipid metabolism. Proteins placed by automatic annotation (unreviewed entries).

Sub-pathway: phosphatidylethanolamine from CDP-diacylglycerol
Step 2 of 2: phosphatidylserine decarboxylase (EC 4.1.1.65). Genes: psd (GPY61_20305, A0A7X3K982)
  a 1,2-diacyl-sn-glycero-3-phospho-L-serine + H(+) = a 1,2-diacyl-sn-glycero-3-phosphoethanolamine + CO2 [RHEA:20828]
